Pathway: Two-component system - Aquitalea sp. USM4
KEGG pathway aqs02020
Organism: Aquitalea sp. USM4 (Prokaryotes > Bacteria > Betaproteobacteria > Aquitalea)
Derived from the reference map by orthology, which does not show that the pathway is active here.
Class: Environmental Information Processing > Signal transduction

## Interactions and regulation (reference wiring, genes placed by orthology)
- Key: -> activation, -| inhibition, => induced expression, =| repressed expression, --- binding, -+- dissociation, ..> indirect effect, -/- lost interaction, ... state change.
- Orthophosphate is linked to phoR (relation type not given)
- phoR -> phoB (phosphorylation)
- Potassium cation is linked to DKK66_08065 [envZ] (relation type not given)
- DKK66_08065 [envZ] -> DKK66_08070 [ompR] (phosphorylation)
- DKK66_04655 [rstB] -> DKK66_04650 [rstA] (phosphorylation)
- L-Noradrenaline/L-Adrenaline -> DKK66_09805 [qseC]
- DKK66_09805 [qseC] -> DKK66_09800 [qseB] (phosphorylation)
- DKK66_09800 [qseB] => DKK66_04750 [fliC]/DKK66_19660 [fliC]; fliA; motA/DKK66_03200 [motA]
- Potassium cation -> DKK66_00250 [kdpD]
- DKK66_00250 [kdpD] -> DKK66_00255 [kdpE] (phosphorylation)
- DKK66_00255 [kdpE] => DKK66_00235 [kdpA]; kdpB
- L-Noradrenaline/L-Adrenaline is linked to DKK66_09805 [qseC] (relation type not given)

## Genes
- phoR (DKK66_08680): phosphate regulon sensor histidine kinase PhoR [K07636; EC 2.7.13.3]
- phoB (DKK66_08675): phosphate regulon transcriptional regulatory protein PhoB [K07657]
- DKK66_04560: phosphate ABC transporter substrate-binding protein PstS [K02040]
- DKK66_08065: two-component sensor histidine kinase [K07638; EC 2.7.13.3]
- DKK66_08070: two-component system response regulator OmpR [K07659]
- DKK66_04655: two-component system sensor histidine kinase RstB [K07639; EC 2.7.13.3]
- DKK66_04650: two-component system response regulator RstA [K07661]
- DKK66_01910: DegQ family serine endoprotease [K04771; EC 3.4.21.107]
- DKK66_15675: DegQ family serine endoprotease [K04771; EC 3.4.21.107]
- DKK66_09565: multidrug transporter subunit MdtA [K07799]
- DKK66_09570: multidrug transporter subunit MdtB [K07788]
- DKK66_09575: multidrug transporter subunit MdtC [K07789]
- uraH (DKK66_11815): hydroxyisourate hydrolase [K07127; EC 3.5.2.17]
- DKK66_09405: protein-methionine-sulfoxide reductase catalytic subunit MsrP [K07147; EC 1.8.-.-]
- DKK66_09400: sulfoxide reductase heme-binding subunit YedZ [K17247]
- DKK66_09805: histidine kinase [K07645; EC 2.7.13.3]
- DKK66_09800: DNA-binding response regulator [K07666]
- DKK66_04750: flagellin FliC [K02406]
- DKK66_19660: flagellin FliC [K02406]
- fliA (DKK66_03195): RNA polymerase sigma factor FliA [K02405]
- DKK66_03200: flagellar motor protein [K02556]
- motA (DKK66_19570): flagellar motor stator protein MotA [K02556]
- DKK66_00250: two-component system sensor histidine kinase KdbD [K07646; EC 2.7.13.3]
- DKK66_00255: DNA-binding response regulator [K07667]
- DKK66_00235: potassium-transporting ATPase subunit KdpA [K01546]
- kdpB (DKK66_00240): K(+)-transporting ATPase subunit [K01547; EC 7.2.2.6]
- DKK66_00245: potassium-transporting ATPase subunit
